Glutamate biosynthesis V

Organism: Vigna radiata
Source: Plant Reactome R-VRA-1119420; GO: L-glutamate biosynthetic process (GO:0097054)

Inferred computationally, by protein orthology, from the curated rice pathway; names of forms and residue numbers follow that pathway's proteins.

Part of: Amino acid biosynthesis

Steps:

Step 1. L-glutamine+2-oxaloglutarate+ 2 reduced ferredoxins->2 L-glutamate+2 oxidized ferredoxins
2 a reduced ferredoxin + L-Gln + 2OG => 2 L-Glu + 2 an oxidized ferredoxin
Takes place in: plastid stroma
Catalyst: LOC106752554, glutamate synthase (ferredoxin) activity (EC 1.4.7.1)
Where:
  L-Gln = L-glutamine zwitterion
  2OG = 2-oxoglutarate(2-)
  L-Glu = L-glutamate(1-)
Follows, from another pathway: Formation of L-Gln from L-Glu in cytosol (in Glutamine biosynthesis I)

Genes (1): LOC106752554